Organism: Lactobacillus johnsonii N6.2. Proteins placed by automatic annotation (unreviewed entries).

Other members. Genes: acpP (T285_03700, A0A7D9N5X6)

Pathway: fatty acid biosynthesis (lipid metabolism) in Lactobacillus johnsonii N6.2.
